Phosphatidylethanolamine biosynthesis in Thermophagus xiamenensis

Class: Phospholipid metabolism. Proteins placed by automatic annotation (unreviewed entries).

Sub-pathway: phosphatidylethanolamine from CDP-diacylglycerol
Step 2 of 2: phosphatidylserine decarboxylase (EC 4.1.1.65). Genes: psd (SAMN05444380_101114, A0A1I1UKX4)
  a 1,2-diacyl-sn-glycero-3-phospho-L-serine + H(+) = a 1,2-diacyl-sn-glycero-3-phosphoethanolamine + CO2 [RHEA:20828]
